# Cell cycle organisation > DNA replication > telomere replication > telomeric dsDNA-binding protein

Organism: Brassica oleracea
Source: MapMan bin assignment (PLAZA 5.0)

Genes assigned to this bin (18):
- BolC1t05203H
- BolC3t12689H
- BolC3t14789H
- BolC3t21529H
- BolC5t29325H
- BolC5t30170H
- BolC5t30291H
- BolC5t34202H
- BolC5t34879H
- BolC6t38584H
- BolC6t39738H
- BolC7t44427H
- BolC8t47111H
- BolC8t52621H
- BolC9t53397H
- BolC9t57878H
- BolC9t58046H
- BolC9t59164H

Identifier: 13.2.5.3
Parent bin: Cell cycle organisation > DNA replication > telomere replication
